Organism: Anthoceros agrestis
Source: MapMan bin assignment (PLAZA 5.0)

Component (1):
AagrBONN_evm.TU.Sc2ySwM_228.5081

Component UBN (1):
AagrBONN_evm.TU.Sc2ySwM_344.3402__3403

Component CABIN1 (1):
AagrBONN_evm.TU.Sc2ySwM_344.875

MapMan bin: Chromatin organisation > histone chaperone activities > HIRA histone chaperone complex
Identifier: 12.2.3
Parent bin: Chromatin organisation > histone chaperone activities
Child terms with annotated genes: Chromatin organisation > histone chaperone activities > HIRA histone chaperone complex > component HIRA (1); Chromatin organisation > histone chaperone activities > HIRA histone chaperone complex > component UBN (1); Chromatin organisation > histone chaperone activities > HIRA histone chaperone complex > component CABIN1 (1)
